A KEGG organism pathway
Organism: Daktulosphaira vitifoliae (grape phylloxera) (Eukaryotes > Animals > Insects > other Insecta)
The steps and any description are KEGG's general ones. This genome's genes are matched to them by orthology.

[Reactions]
- Succinate + Quinone => Fumarate + Hydroquinone. Quinone + Succinate <=> Hydroquinone + Fumarate (R02164, EC 1.3.5.1). Catalysed by succinate dehydrogenase (ubiquinone) flavoprotein subunit: SdhA (126907118); succinate dehydrogenase (ubiquinone) iron-sulfur subunit: 126906923; succinate dehydrogenase (ubiquinone) cytochrome b560 subunit: 126901846; succinate dehydrogenase (ubiquinone) membrane anchor subunit: SdhD (126893812).
- Ubiquinone + NADH + H+ => Ubiquinol + NAD+. Ubiquinone + NADH + H+ + 4 H+ <=> Ubiquinol + NAD+ + 4 H+ (R11945, EC 7.1.1.2). Catalysed by NADH dehydrogenase (ubiquinone) Fe-S protein 1: ND-75 (126901389); NADH dehydrogenase (ubiquinone) Fe-S protein 2: ND-49 (126902893); NADH dehydrogenase (ubiquinone) Fe-S protein 3: ND-30 (126903994); NADH dehydrogenase (ubiquinone) Fe-S protein 7: 126904403; NADH dehydrogenase (ubiquinone) Fe-S protein 8: ND-23 (126906717); NADH dehydrogenase (ubiquinone) flavoprotein 1: 126905424; NADH dehydrogenase (ubiquinone) flavoprotein 2: ND-24 (126902676).
- Ubiquinone + Succinate <=> Ubiquinol + Fumarate (R13223, EC 1.3.5.1). Catalysed by succinate dehydrogenase (ubiquinone) flavoprotein subunit: SdhA; succinate dehydrogenase (ubiquinone) iron-sulfur subunit: 126906923.

[Other genes on the map]
- ND-18 (126904570): NADH dehydrogenase [ubiquinone] iron-sulfur protein 4, mitochondrial [K03937]
- ND-15 (126894778): NADH dehydrogenase [ubiquinone] iron-sulfur protein 5 [K03938]
- ND-13A (126903553): NADH dehydrogenase [ubiquinone] iron-sulfur protein 6, mitochondrial [K03939]
- ND-MWFE (126905875): uncharacterized protein LOC126905875 [K03945]
- ND-B8 (126895548): NADH dehydrogenase [ubiquinone] 1 alpha subcomplex subunit 2 [K03946]
- ND-MLRQ (126906215): cytochrome c oxidase subunit NDUFA4 [K03948]
- ND-13B (126893579): NADH dehydrogenase [ubiquinone] 1 alpha subcomplex subunit 5 [K03949]
- ND-B14 (126901384): NADH dehydrogenase [ubiquinone] 1 alpha subcomplex subunit 6 [K03950]
- 126897209: NADH dehydrogenase [ubiquinone] 1 alpha subcomplex subunit 7-like [K03951]
- ND-19 (126903756): NADH dehydrogenase [ubiquinone] 1 alpha subcomplex subunit 8 [K03952]
- ND-39 (126907529): NADH dehydrogenase [ubiquinone] 1 alpha subcomplex subunit 9, mitochondrial [K03953]
- ND-42 (126901458): NADH dehydrogenase [ubiquinone] 1 alpha subcomplex subunit 10, mitochondrial [K03954]
- ND-ACP (126900631): acyl carrier protein, mitochondrial isoform X1 [K03955]
- ND-B14.7 (126895522): uncharacterized protein LOC126895522 [K03956]
- ND-B17.2 (126907320): probable NADH dehydrogenase [ubiquinone] 1 alpha subcomplex subunit 12 [K11352]
- ND-B16.6 (126894663): NADH dehydrogenase [ubiquinone] 1 alpha subcomplex subunit 13 [K11353]
- 126901481: NADH dehydrogenase [ubiquinone] 1 beta subcomplex subunit 2, mitochondrial-like [K03958]
- ND-B12 (126893923): NADH dehydrogenase [ubiquinone] 1 beta subcomplex subunit 3 [K03959]
- ND-B15 (126904576): NADH dehydrogenase [ubiquinone] 1 beta subcomplex subunit 4 [K03960]
- ND-SGDH (126894722): NADH dehydrogenase [ubiquinone] 1 beta subcomplex subunit 5, mitochondrial [K03961]
- ND-B17 (126895422): uncharacterized protein LOC126895422 [K03962]
- ND-B18 (126902888): NADH dehydrogenase [ubiquinone] 1 beta subcomplex subunit 7 [K03963]
- ND-ASHI (126910558): NADH dehydrogenase [ubiquinone] 1 beta subcomplex subunit 8, mitochondrial isoform X1 [K03964]
- ND-B22 (126907451): NADH dehydrogenase [ubiquinone] 1 beta subcomplex subunit 9 [K03965]
- ND-PDSW (126894677): NADH dehydrogenase [ubiquinone] 1 beta subcomplex subunit 10 [K03966]
- NP15.6 (126900690): NADH dehydrogenase [ubiquinone] 1 beta subcomplex subunit 11, mitochondrial isoform X1 [K11351]
- ND-B14.5B (126905964): NADH dehydrogenase [ubiquinone] 1 subunit C2 [K03968]
- RFeSP (126907263): cytochrome b-c1 complex subunit Rieske, mitochondrial [K00411; EC 7.1.1.8]
- Cyt-c1 (126897442): cytochrome c1, heme protein, mitochondrial [K00413]
- 126903587: cytochrome b-c1 complex subunit 2, mitochondrial-like [K00415]
- 126905884: cytochrome b-c1 complex subunit 2, mitochondrial-like [K00415]
- 126894218: cytochrome b-c1 complex subunit 6, mitochondrial-like [K00416]
- UQCR-14 (126893983): cytochrome b-c1 complex subunit 7 [K00417]
- UQCR-Q (126906045): cytochrome b-c1 complex subunit 8 [K00418]
- Cox10 (126897360): protoheme IX farnesyltransferase, mitochondrial isoform X1 [K02257; EC 2.5.1.141]
- 126907029: cytochrome c oxidase subunit 4 isoform 1, mitochondrial-like [K02263]
- COX5A (126894286): cytochrome c oxidase subunit 5A, mitochondrial [K02264]
- 126907503: cytochrome c oxidase subunit 5B, mitochondrial-like [K02265]
- 126901663: cytochrome c oxidase subunit 6A2, mitochondrial-like [K02266]
- 126896647: cytochrome c oxidase subunit 6C-like [K02268]
- Cox11 (126894589): cytochrome c oxidase assembly protein COX11, mitochondrial [K02258]
- 126908620: cytochrome c oxidase assembly protein COX15 homolog [K02259; EC 1.17.99.9]
- 126908621: cytochrome c oxidase assembly protein COX15 homolog isoform X1 [K02259; EC 1.17.99.9]
- 126907133: cytochrome c-like [K08738]
- blw (126904167): ATP synthase subunit alpha, mitochondrial [K02132]
- ATPsynbeta (126903657): ATP synthase subunit beta, mitochondrial [K02133; EC 7.1.2.2]
- 126897817: ATP synthase subunit gamma, mitochondrial-like isoform X1 [K02136]
- 126897933: ATP synthase subunit gamma, mitochondrial-like [K02136]
- ATPsyngamma (126899313): ATP synthase subunit gamma, mitochondrial [K02136]
- ATPsyndelta (126903934): ATP synthase subunit delta, mitochondrial [K02134]
- 126895907: protein stunted-like isoform X1 [K02135]
- ATPsynO (126897781): ATP synthase subunit O, mitochondrial [K02137]
- ATPsynB (126907463): ATP synthase subunit b, mitochondrial [K02127]
- ATPsynC (126904097): ATP synthase lipid-binding protein, mitochondrial [K02128]
- 126894038: ATP synthase subunit d, mitochondrial-like [K02138]
- 126894839: ATP synthase subunit d, mitochondrial-like [K02138]
- 126894872: ATP synthase subunit d, mitochondrial-like [K02138]
- 126894873: ATP synthase subunit d, mitochondrial-like [K02138]
- 126895627: ATP synthase subunit d, mitochondrial-like [K02138]
- 126897512: ATP synthase subunit d, mitochondrial-like [K02138]
- 126898115: ATP synthase subunit d, mitochondrial-like [K02138]
- 126902039: ATP synthase subunit d, mitochondrial-like [K02138]
- 126904361: ATP synthase subunit d, mitochondrial-like [K02138]
- 126907486: ATP synthase subunit d, mitochondrial-like [K02138]
- 126909488: ATP synthase subunit d, mitochondrial-like [K02138]
- 126899592: ATP synthase subunit e, mitochondrial-like [K02129]
- 126909829: ATP synthase subunit e, mitochondrial-like [K02129]
- ATPsynF (126904493): putative ATP synthase subunit f, mitochondrial [K02130]
- 126903910: ATP synthase subunit g, mitochondrial-like [K02140]
- 126897070: ATP synthase-coupling factor 6, mitochondrial-like [K02131]
- 126894519: V-type proton ATPase catalytic subunit A [K02145; EC 7.1.2.2]
- Vha55 (126900781): V-type proton ATPase subunit B [K02147]
- Vha44 (126903826): V-type proton ATPase subunit C [K02148]
- Vha36-1 (126894045): V-type proton ATPase subunit D [K02149]
- 126897326: V-type proton ATPase subunit E-like [K02150]
- Vha26 (126902466): V-type proton ATPase subunit E [K02150]
- Vha14-1 (126904833): V-type proton ATPase subunit F [K02151]
- Vha13 (126896476): V-type proton ATPase subunit G [K02152]
- VhaSFD (126910469): V-type proton ATPase subunit H isoform X1 [K02144]
- Vha100-2 (126903770): V-type proton ATPase 116 kDa subunit a1 isoform X1 [K02154]
- Vha100-1 (126906582): V-type proton ATPase 116 kDa subunit a 1 isoform X1 [K02154]
- 126910281: V-type proton ATPase 16 kDa proteolipid subunit c isoform X1 [K02155]
- VhaPPA1-1 (126900178): V-type proton ATPase 21 kDa proteolipid subunit c'' [K03661]
- 126894242: V-type proton ATPase subunit d [K02146]
- 126908926: V-type proton ATPase subunit d [K02146]
- 126909801: V-type proton ATPase subunit d-like [K02146]
- 126907099: V-type proton ATPase subunit e 2-like [K02153]
- VhaAC45 (126900352): V-type proton ATPase subunit S1 [K03662]
- Nurf-38 (126898278): uncharacterized protein LOC126898278 isoform X1 [K11726; EC 3.6.1.1]

Name of this pathway: Oxidative phosphorylation - Daktulosphaira vitifoliae (grape phylloxera)
KEGG pathway dvt00190
Class: Metabolism > Energy metabolism

[Modules complete in this genome]
- NADH dehydrogenase (ubiquinone) Fe-S protein/flavoprotein complex, mitochondria (M00143)
- Succinate dehydrogenase (ubiquinone) (M00148)
- V-type ATPase, eukaryotes (M00160)
